A6JS67
Organism: Rattus norvegicus (translated from human by orthology)
Modification: phosphorylation

Substrates and sites (the sources may list a subunit or partner of the modifying enzyme):
1. NP+001178672: Ser277 [PhosphoSite]
2. Rb1: Thr366 [PhosphoSite]; Ser600 [PhosphoSite]; Ser772 [PhosphoSite]; Ser780 [PhosphoSite]; Ser787 [PhosphoSite]; Ser799 [PhosphoSite]; Ser803 [PhosphoSite]; Thr813 [PhosphoSite]; Thr818 [PhosphoSite]